MapMan bin: Cell wall organisation > pectin > rhamnogalacturonan I > biosynthesis
Species: Oryza brachyantha
Database: MapMan bin assignment (PLAZA 5.0)
Identifier: 21.3.2.1
Parent bin: Cell wall organisation > pectin > rhamnogalacturonan I
Child terms with annotated genes: Cell wall organisation > pectin > rhamnogalacturonan I > biosynthesis > rhamnosyltransferase (5); Cell wall organisation > pectin > rhamnogalacturonan I > biosynthesis > 1,5-alpha-arabinosyltransferase (1); Cell wall organisation > pectin > rhamnogalacturonan I > biosynthesis > beta-1,4-galactosyltransferase (3)

Cell wall organisation > pectin > rhamnogalacturonan I > biosynthesis > rhamnosyltransferase (5):
- OB02G38000
- LOC102699479 (rhamnogalacturonan I rhamnosyltransferase 1)
- OB06G20010
- LOC102716942 (rhamnogalacturonan I rhamnosyltransferase 1-like)
- OB01G14170

Cell wall organisation > pectin > rhamnogalacturonan I > biosynthesis > 1,5-alpha-arabinosyltransferase (1):
- OB07G24790

Cell wall organisation > pectin > rhamnogalacturonan I > biosynthesis > beta-1,4-galactosyltransferase (3):
- OB06G23960
- OB06G29390
- LOC102718338 (galactan beta-1,4-galactosyltransferase GALS1)
